Organism: Peribacillus simplex. Proteins placed by automatic annotation (unreviewed entries).

Sub-pathway: heme A from heme O
Step 1 of 1: heme a synthase (EC 1.17.99.9). Genes: ctaA (AS888_01005, A0A109MT03)
  Fe(II)-heme o + 2 A + H2O = Fe(II)-heme a + 2 AH2 [RHEA:63388]

Pathway: heme A biosynthesis (porphyrin-containing compound metabolism) in Peribacillus simplex.
